Organism: Glycine max
Source: PlantRegMap
Method: promoter scan with the factor's binding motif, no further support

Genes with the motif in their promoter (710):
Glyma.02G191800, Glyma.13G266600, Glyma.10G222500, Glyma.02G103400, Glyma.20G002000, Glyma.18G193000, Glyma.05G196000, Glyma.19G182900, Glyma.18G209100, Glyma.04G064800, Glyma.05G061200, Glyma.19G185700, Glyma.01G210600, Glyma.08G267700, Glyma.05G171900, Glyma.04G031900, Glyma.06G014100, Glyma.06G054600, Glyma.17G082000, Glyma.03G055100, Glyma.08G056300, Glyma.11G154000, Glyma.08G293700, Glyma.07G068600, Glyma.13G045500,
Glyma.17G132800, Glyma.05G201200, Glyma.14G209000, Glyma.07G190900, Glyma.09G211400, Glyma.10G145600, Glyma.09G258900, Glyma.18G120400, Glyma.20G120300, Glyma.11G233200, Glyma.09G144900, Glyma.03G119100, Glyma.03G057500, Glyma.04G253100, Glyma.06G022400, Glyma.12G139700, Glyma.07G208200, Glyma.18G206900, Glyma.10G260300, Glyma.14G217600, Glyma.01G018400, Glyma.08G320900, Glyma.11G187500, Glyma.07G165600, Glyma.01G013700,
Glyma.20G066900, Glyma.11G126400, Glyma.03G237500, Glyma.15G087900, Glyma.04G109500, Glyma.09G193200, Glyma.06G294800, Glyma.02G170100, Glyma.19G141900, Glyma.05G181000, Glyma.20G009100, Glyma.15G202700, Glyma.06G004700, Glyma.08G027200, Glyma.05G150000, Glyma.03G212200, Glyma.19G011100, Glyma.09G251500, Glyma.15G208600, Glyma.16G053400, Glyma.06G002000, Glyma.03G054800, Glyma.02G193400, Glyma.18G290800, Glyma.06G146100,
Glyma.10G104400, Glyma.06G108800, Glyma.09G086500, Glyma.13G256200, Glyma.06G257400, Glyma.08G184200, Glyma.20G058400, Glyma.03G207800, Glyma.17G120700, Glyma.15G132100, Glyma.20G122300, Glyma.20G236300, Glyma.13G180100, Glyma.11G009000, Glyma.18G288900, Glyma.11G227300, Glyma.10G046500, Glyma.12G240700, Glyma.12G098000, Glyma.06G036100, Glyma.05G144300, Glyma.02G156000, Glyma.17G067500, Glyma.01G132700, Glyma.08G337100,
Glyma.06G197000, Glyma.01G123300, Glyma.13G238500, Glyma.20G209000, Glyma.07G041900, Glyma.03G149800, Glyma.18G171400, Glyma.15G265800, Glyma.09G238600, Glyma.13G269900, Glyma.04G080100, Glyma.09G119200, Glyma.12G087100, Glyma.12G095700, Glyma.04G121300, Glyma.10G161900, Glyma.11G169400, Glyma.09G129400, Glyma.17G118500, Glyma.13G066200, Glyma.07G162200, Glyma.08G141500, Glyma.07G213600, Glyma.05G071400, Glyma.10G237200,
Glyma.13G371900, Glyma.14G222500, Glyma.17G141500, Glyma.05G088600, Glyma.13G318900, Glyma.11G052700, Glyma.07G259700, Glyma.18G085400, Glyma.16G114300, Glyma.12G082100, Glyma.08G351300, Glyma.02G066600, Glyma.13G046300, Glyma.10G079100, Glyma.20G055500, Glyma.06G109300, Glyma.05G193500, Glyma.13G303500, Glyma.12G099800, Glyma.05G230100, Glyma.10G187000, Glyma.05G176200, Glyma.11G132500, Glyma.01G164700, Glyma.18G020900,
Glyma.16G211600, Glyma.18G175200, Glyma.14G083300, Glyma.20G189000, Glyma.09G153400, Glyma.02G102300, Glyma.18G037100, Glyma.09G097700, Glyma.05G046400, Glyma.10G117900, Glyma.12G188700, Glyma.05G004700, Glyma.09G245200, Glyma.13G217300, Glyma.18G274800, Glyma.12G140800, Glyma.08G118000, Glyma.18G088800, Glyma.12G043300, Glyma.08G330900, Glyma.18G057700, Glyma.19G004900, Glyma.14G208200, Glyma.03G251000, Glyma.13G086500,
Glyma.13G174100, Glyma.02G179800, Glyma.13G193900, Glyma.10G174600, Glyma.16G063300, Glyma.02G137200, Glyma.02G230600, Glyma.19G099600, Glyma.13G334200, Glyma.14G125700, Glyma.14G129400, Glyma.01G208900, Glyma.04G015400, Glyma.08G015600, Glyma.05G142200, Glyma.09G240900, Glyma.03G223000, Glyma.01G158600, Glyma.12G135500, Glyma.03G099700, Glyma.14G013400, Glyma.12G198700, Glyma.17G135400, Glyma.02G084100, Glyma.02G091900,
Glyma.01G013300, Glyma.17G239700, Glyma.15G082800, Glyma.05G231200, Glyma.18G297600, Glyma.16G212600, Glyma.17G232300, Glyma.19G074500, Glyma.02G132700, Glyma.U041600, Glyma.09G103200, Glyma.07G268000, Glyma.02G180400, Glyma.16G141300, Glyma.06G190900, Glyma.18G114700, Glyma.15G090200, Glyma.05G173400, Glyma.11G133400, Glyma.13G104800, Glyma.15G083700, Glyma.03G063500, Glyma.18G251000, Glyma.08G353000, Glyma.07G236200,
Glyma.18G163900, Glyma.01G149600, Glyma.14G047300, Glyma.10G280800, Glyma.17G003400, Glyma.13G148300, Glyma.12G094200, Glyma.19G251900, Glyma.08G216400, Glyma.12G144000, Glyma.12G117100, Glyma.13G309000, Glyma.12G216400, Glyma.04G140000, Glyma.18G029900, Glyma.11G042800, Glyma.13G286000, Glyma.12G090800, Glyma.04G221900, Glyma.20G117100, Glyma.01G133400, Glyma.10G268300, Glyma.09G228600, Glyma.02G202400, Glyma.05G059200,
Glyma.08G106800, Glyma.20G184000, Glyma.10G185400, Glyma.16G199000, Glyma.20G190200, Glyma.08G133700, Glyma.14G220100, Glyma.08G257400, Glyma.10G091300, Glyma.12G004100, Glyma.17G232800, Glyma.20G212600, Glyma.08G251600, Glyma.02G260300, Glyma.02G230000, Glyma.09G005200, Glyma.01G076500, Glyma.U042300, Glyma.03G123200, Glyma.18G129700, Glyma.16G045900, Glyma.19G231500, Glyma.10G096000, Glyma.10G170000, Glyma.17G102700,
Glyma.02G168200, Glyma.02G166000, Glyma.19G135300, Glyma.10G053000, Glyma.13G046500, Glyma.19G103700, Glyma.07G181100, Glyma.16G180400, Glyma.09G105400, Glyma.13G147400, Glyma.16G106100, Glyma.19G072600, Glyma.07G251600, Glyma.10G004600, Glyma.05G072600, Glyma.20G067200, Glyma.16G022800, Glyma.08G284100, Glyma.10G158500, Glyma.08G151800, Glyma.01G090100, Glyma.01G138300, Glyma.16G003000, Glyma.16G143300, Glyma.19G106100,
Glyma.20G152000, Glyma.08G028300, Glyma.10G131300, Glyma.15G037300, Glyma.17G230700, Glyma.15G272500, Glyma.19G088900, Glyma.11G065600, Glyma.02G190700, Glyma.10G016400, Glyma.12G141100, Glyma.18G076100, Glyma.14G038200, Glyma.03G069100, Glyma.01G219900, Glyma.17G203200, Glyma.04G112700, Glyma.09G144000, Glyma.18G072700, Glyma.06G111700, Glyma.12G136200, Glyma.07G189000, Glyma.04G022100, Glyma.03G090700, Glyma.06G209400,
Glyma.20G200800, Glyma.10G254400, Glyma.05G213800, Glyma.09G003900, Glyma.01G108900, Glyma.18G030200, Glyma.10G273500, Glyma.17G202700, Glyma.02G160300, Glyma.08G079200, Glyma.12G036500, Glyma.18G271700, Glyma.02G026500, Glyma.08G274200, Glyma.11G028500, Glyma.07G272800, Glyma.05G181700, Glyma.19G088600, Glyma.04G228300, Glyma.17G106400, Glyma.16G183900, Glyma.20G124300, Glyma.09G244600, Glyma.16G120100, Glyma.18G146100,
Glyma.15G240400, Glyma.02G119100, Glyma.16G097000, Glyma.13G056900, Glyma.01G182100, Glyma.16G178400, Glyma.16G197500, Glyma.17G203000, Glyma.08G084600, Glyma.06G311500, Glyma.07G194800, Glyma.06G175500, Glyma.11G095500, Glyma.08G299200, Glyma.16G159100, Glyma.18G132200, Glyma.08G315700, Glyma.05G114300, Glyma.05G082700, Glyma.16G086400, Glyma.06G120600, Glyma.18G006200, Glyma.10G284900, Glyma.16G028700, Glyma.09G247000,
Glyma.19G138600, Glyma.17G167800, Glyma.02G184400, Glyma.12G215500, Glyma.06G071400, Glyma.02G082300, Glyma.08G289800, Glyma.15G272300, Glyma.07G113400, Glyma.13G071900, Glyma.06G094300, Glyma.04G115000, Glyma.07G247600, Glyma.19G240300, Glyma.04G047500, Glyma.02G250600, Glyma.06G146200, Glyma.10G086700, Glyma.01G205400, Glyma.10G213600, Glyma.08G046800, Glyma.02G013200, Glyma.02G129400, Glyma.09G162300, Glyma.11G180800,
Glyma.07G231600, Glyma.15G201200, Glyma.07G226100, Glyma.18G036200, Glyma.12G236600, Glyma.12G235800, Glyma.12G093900, Glyma.19G086300, Glyma.17G212000, Glyma.01G124200, Glyma.17G258500, Glyma.09G286300, Glyma.19G261000, Glyma.09G154100, Glyma.19G099900, Glyma.17G018300, Glyma.01G154100, Glyma.10G168800, Glyma.08G270100, Glyma.06G205300, Glyma.13G305900, Glyma.16G171900, Glyma.05G166000, Glyma.09G019800, Glyma.05G232000,
Glyma.08G269300, Glyma.16G192100, Glyma.12G231400, Glyma.01G051400, Glyma.09G274200, Glyma.08G329300, Glyma.08G074200, Glyma.07G122600, Glyma.04G133900, Glyma.08G299000, Glyma.11G176400, Glyma.10G196900, Glyma.18G298400, Glyma.18G057100, Glyma.04G155000, Glyma.06G018800, Glyma.11G215400, Glyma.02G130200, Glyma.02G062700, Glyma.01G134800, Glyma.03G087200, Glyma.18G019200, Glyma.02G206000, Glyma.14G219600, Glyma.14G211100,
Glyma.07G041100, Glyma.12G139300, Glyma.10G105500, Glyma.10G177600, Glyma.06G026400, Glyma.08G321800, Glyma.09G105900, Glyma.03G163800, Glyma.01G017500, Glyma.02G252500, Glyma.12G089600, Glyma.08G354500, Glyma.15G034100, Glyma.02G015700, Glyma.10G082900, Glyma.12G150600, Glyma.15G074800, Glyma.17G014300, Glyma.14G217000, Glyma.19G259200, Glyma.20G235200, Glyma.04G036000, Glyma.20G151200, Glyma.10G289300, Glyma.08G233700,
Glyma.06G268500, Glyma.09G189400, Glyma.10G289400, Glyma.13G160200, Glyma.01G136000, Glyma.01G029100, Glyma.06G041300, Glyma.03G241400, Glyma.15G130800, Glyma.19G178500, Glyma.05G193000, Glyma.02G221800, Glyma.05G149400, Glyma.13G154200, Glyma.09G029200, Glyma.02G296400, Glyma.01G191500, Glyma.19G201700, Glyma.08G108900, Glyma.03G025700, Glyma.05G028000, Glyma.19G228900, Glyma.19G095200, Glyma.13G119000, Glyma.06G136600,
Glyma.14G101700, Glyma.18G285800, Glyma.05G048500, Glyma.06G057800, Glyma.10G100400, Glyma.14G182800, Glyma.10G085100, Glyma.01G140800, Glyma.07G123300, Glyma.02G116700, Glyma.18G274400, Glyma.16G112300, Glyma.06G305800, Glyma.08G249600, Glyma.08G026300, Glyma.01G042900, Glyma.02G044100, Glyma.04G081100, Glyma.08G324700, Glyma.07G039700, Glyma.11G040600, Glyma.13G268600, Glyma.20G219000, Glyma.09G151300, Glyma.04G210500,
Glyma.11G042400, Glyma.13G338200, Glyma.19G060100, Glyma.06G219400, Glyma.09G167800, Glyma.17G151800, Glyma.05G097500, Glyma.17G257000, Glyma.14G197700, Glyma.20G161600, Glyma.20G079000, Glyma.19G172800, Glyma.03G103000, Glyma.10G054600, Glyma.03G068000, Glyma.15G254600, Glyma.10G084000, Glyma.05G049900, Glyma.10G205200, Glyma.12G047300, Glyma.16G002100, Glyma.04G188500, Glyma.11G010800, Glyma.02G182400, Glyma.16G073500,
Glyma.03G198200, Glyma.06G126100, Glyma.18G223900, Glyma.20G105200, Glyma.20G204600, Glyma.12G072700, Glyma.10G245400, Glyma.18G005400, Glyma.18G003600, Glyma.02G010000, Glyma.20G060500, Glyma.06G258400, Glyma.07G167400, Glyma.19G238900, Glyma.17G201900, Glyma.03G122200, Glyma.03G057800, Glyma.19G210600, Glyma.05G113300, Glyma.02G043700, Glyma.15G135900, Glyma.08G020300, Glyma.16G218700, Glyma.04G098200, Glyma.15G211900,
Glyma.16G014100, Glyma.16G186000, Glyma.04G203400, Glyma.18G285000, Glyma.15G008600, Glyma.10G101000, Glyma.05G051800, Glyma.18G088400, Glyma.01G212900, Glyma.20G154500, Glyma.11G081900, Glyma.05G011500, Glyma.01G061700, Glyma.13G114400, Glyma.03G019600, Glyma.06G181300, Glyma.13G201300, Glyma.13G206300, Glyma.03G230500, Glyma.16G025200, Glyma.10G037300, Glyma.14G092800, Glyma.13G135100, Glyma.18G281600, Glyma.17G222400,
Glyma.15G061200, Glyma.09G161400, Glyma.14G198000, Glyma.17G196400, Glyma.05G171300, Glyma.07G047600, Glyma.19G046400, Glyma.09G001000, Glyma.20G232900, Glyma.15G058600, Glyma.12G179000, Glyma.07G141700, Glyma.17G157100, Glyma.02G272100, Glyma.15G076400, Glyma.17G252000, Glyma.02G022100, Glyma.03G053500, Glyma.11G132400, Glyma.12G084200, Glyma.18G205200, Glyma.02G032800, Glyma.11G139000, Glyma.06G098400, Glyma.16G051400,
Glyma.08G252000, Glyma.09G008100, Glyma.16G060600, Glyma.16G116800, Glyma.06G204800, Glyma.06G101100, Glyma.02G261700, Glyma.09G284900, Glyma.19G177900, Glyma.11G254900, Glyma.04G201800, Glyma.11G190100, Glyma.19G107200, Glyma.10G184200, Glyma.03G149700, Glyma.20G079400, Glyma.02G040300, Glyma.03G201800, Glyma.19G018200, Glyma.11G112700, Glyma.07G203800, Glyma.03G167100, Glyma.01G119100, Glyma.12G008500, Glyma.12G228900,
Glyma.07G048500, Glyma.05G034200, Glyma.17G188700, Glyma.08G043500, Glyma.03G171900, Glyma.09G244200, Glyma.11G008900, Glyma.04G041500, Glyma.18G028800, Glyma.07G220900, Glyma.13G038700, Glyma.11G085800, Glyma.11G146800, Glyma.11G052000, Glyma.15G123800, Glyma.20G137800, Glyma.06G152000, Glyma.01G081400, Glyma.06G000900, Glyma.14G067800, Glyma.10G247000, Glyma.06G257500, Glyma.06G118900, Glyma.19G203600, Glyma.06G142500,
Glyma.08G139200, Glyma.02G239800, Glyma.07G237900, Glyma.12G218100, Glyma.12G044900, Glyma.14G224000, Glyma.03G122000, Glyma.08G100200, Glyma.20G095100, Glyma.02G015900, Glyma.20G206300, Glyma.10G242100, Glyma.08G349200, Glyma.04G008500, Glyma.17G125000, Glyma.06G162100, Glyma.12G162700, Glyma.19G082800, Glyma.08G042400, Glyma.01G228100, Glyma.05G071700, Glyma.13G131300, Glyma.05G142100, Glyma.10G188000, Glyma.16G050800,
Glyma.20G239500, Glyma.05G240300, Glyma.12G025900, Glyma.14G074400, Glyma.05G073300, Glyma.08G161800, Glyma.20G040200, Glyma.14G001800, Glyma.09G105500, Glyma.02G269300

Regulon: Glyma.16G011200 targets
